Organism: Mesorhizobium erdmanii. Proteins placed by automatic annotation (unreviewed entries).

Sub-pathway: chorismate from D-erythrose 4-phosphate and phosphoenolpyruvate
Step 1 of 7: 3-deoxy-7-phosphoheptulonate synthase (EC 2.5.1.54). Genes: EB233_02480 (A0A6M7URN1)
  D-erythrose 4-phosphate + phosphoenolpyruvate + H2O = 7-phospho-2-dehydro-3-deoxy-D-arabino-heptonate + phosphate [RHEA:14717]
Step 2 of 7: 3-dehydroquinate synthase (EC 4.2.3.4). Genes: aroB (EB233_07785, A0A6M7UI57)
  7-phospho-2-dehydro-3-deoxy-D-arabino-heptonate = 3-dehydroquinate + phosphate [RHEA:21968]
Step 3 of 7: 3-dehydroquinate dehydratase (EC 4.2.1.10). Genes: aroQ (EB233_20805, A0A6M7UI44)
  3-dehydroquinate = 3-dehydroshikimate + H2O [RHEA:21096]
Step 4 of 7: shikimate dehydrogenase (NADP(+)) (EC 1.1.1.25). Genes: aroE (EB233_04360, A0A6M7UAY7)
  shikimate + NADP(+) = 3-dehydroshikimate + NADPH + H(+) [RHEA:17737]
Step 5 of 7: shikimate kinase (EC 2.7.1.71). Genes: aroK (EB233_07780, A0A6M7UFC5)
  shikimate + ATP = 3-phosphoshikimate + ADP + H(+) [RHEA:13121]
Step 6 of 7: 3-phosphoshikimate 1-carboxyvinyltransferase (EC 2.5.1.19). Genes: aroA (EB233_01565, A0A6M7UAN6)
  3-phosphoshikimate + phosphoenolpyruvate = 5-O-(1-carboxyvinyl)-3-phosphoshikimate + phosphate [RHEA:21256]
Step 7 of 7: chorismate synthase (EC 4.2.3.5). Genes: aroC (EB233_25185, A0A6M7UMV9)
  5-O-(1-carboxyvinyl)-3-phosphoshikimate = chorismate + phosphate [RHEA:21020]

Pathway: chorismate biosynthesis (metabolic intermediate biosynthesis) in Mesorhizobium erdmanii.
